L-threonine degradation via propanoate pathway in Flavonifractor plautii 1_3_50AFAA

Class: Amino-acid degradation. Proteins placed by automatic annotation (unreviewed entries).

Sub-pathway: propanoate from L-threonine
Step 1 of 4: threonine ammonia-lyase (EC 4.3.1.19). Genes: HMPREF9460_03333 (A0A096CG18)
  L-threonine = 2-oxobutanoate + NH4(+) [RHEA:22108]
